Glycine, serine and threonine metabolism in Pediculus humanus subsp. corporis
Subsystem of Path2Models BMID000000141466, a genome-scale metabolic model of Pediculus humanus subsp. corporis. It holds 27 reactions and 20 genes.
The model assigns no subsystems; reactions are grouped by the KEGG pathway of their KEGG reaction, so a group may be only a fragment of its pathway. Arrows are two-way because the pipeline did not curate directions.

1. L-serine hydro-lyase (adding homocysteine; L-cystathionine-forming), EC 4.2.1.22
   H2O + L-cystathionine dizwitterion <=> homocysteine zwitterion + L-serine  (intracellular)
   Genes: Phum_PHUM459670
   KEGG R01290

2. Trimethylaminoacetate:L-homosysteine S-methyltransferase, EC 2.1.1.5
   homocysteine zwitterion + betaine <=> N,N-dimethylglycine zwitterion + L-methionine zwitterion  (intracellular)
   Genes: Phum_PHUM148250
   KEGG R02821

3. O-phospho-L-serine phosphohydrolase, EC 3.1.3.2, 3.1.3.26, 3.1.3.3, 3.1.3.8
   H2O + O-phospho-L-serine <=> L-serine + phosphate  (intracellular)
   Genes: Phum_PHUM545350
   KEGG R00582

4. 5,10-Methylenetetrahydrofolate:glycine hydroxymethyltransferase, EC 2.1.2.1
   (6R)-5,10-methylenetetrahydrofolate + H2O + glycine <=> L-serine + (6S)-5,6,7,8-tetrahydrofolate  (intracellular)
   Genes: Phum_PHUM009620 or Phum_PHUM003220
   KEGG R00945

5. L-serine hydro-lyase (adding hydrogen sulfide, L-cysteine-forming), EC 4.2.1.22, 4.4.1.1
   H2O + L-cysteine zwitterion <=> H(+) + L-serine + hydrogen sulfide  (intracellular)
   Genes: Phum_PHUM459670
   KEGG R00891

6. S-aminomethyldihydrolipoylprotein:(6S)-tetrahydrofolate aminomethyltransferase (ammonia-forming), EC 2.1.2.10
   NH4(+) + dihydrolipoylprotein + (6R)-5,10-methylenetetrahydrofolate <=> (6S)-5,6,7,8-tetrahydrofolate + S(8)-aminomethyldihydrolipoylprotein  (intracellular)
   Genes: Phum_PHUM003220 or Phum_PHUM009620
   KEGG R04125

7. glycine:lipoylprotein oxidoreductase (decarboxylating and acceptor-aminomethylating), EC 1.4.4.2
   CO(2) + S(8)-aminomethyldihydrolipoylprotein <=> glycine + lipoylprotein  (intracellular)
   Genes: Phum_PHUM046960
   KEGG R03425

8. L-Allothreonine acetaldehyde-lyase, EC 4.1.2.48, 4.1.2.49, 4.1.2.5
   glycine + acetaldehyde <=> L-allothreonine zwitterion  (intracellular)
   Genes: Phum_PHUM423170
   KEGG R06171

9. sarcosine:electron-transfer flavoprotein oxidoreductase (demethylating), EC 1.5.8.3
   H2O + Electron-transferring flavoprotein + sarcosine <=> a reduced electron-transfer flavoprotein + glycine + formaldehyde  (intracellular)
   Genes: Phum_PHUM213030
   KEGG R00611

10. sarcosine:oxygen oxidoreductase (demethylating), EC 1.5.3.1
   H2O + sarcosine + dioxygen <=> hydrogen peroxide + glycine + formaldehyde  (intracellular)
   Genes: Phum_PHUM213030
   KEGG R00610

11. L-threonine acetaldehyde-lyase (glycine-forming), EC 4.1.2.48, 4.1.2.5
   glycine + acetaldehyde <=> L-threonine zwitterion  (intracellular)
   Genes: Phum_PHUM423170
   KEGG R00751

12. L-threonine:NAD+ oxidoreductase, EC 1.1.1.103
   2 H(+) + NADH(2-) + L-2-amino-3-oxobutanoate <=> L-threonine zwitterion + NAD(+)  (intracellular)
   Genes: Phum_PHUM357620
   KEGG R01465

13. p-cumic alcohol:NAD+ oxidoreductase, EC 1.2.1.3, 1.2.1.8
   H2O + betaine aldehyde + NAD(+) <=> 2 H(+) + NADH(2-) + betaine  (intracellular)
   Genes: Phum_PHUM233600
   KEGG R02565

14. p-Cumic alcohol:NADP+ oxidoreductase, EC 1.2.1.8
   H2O + betaine aldehyde + NADP(+) <=> 2 H(+) + betaine + NADPH  (intracellular)
   Genes: Phum_PHUM233600
   KEGG R02566

15. 3-Phospho-D-glycerate:NAD+ 2-oxidoreductase, EC 1.1.1.95
   H(+) + NADH(2-) + 3-phospho-hydroxypyruvate <=> 3-phospho-D-glycerate + NAD(+)  (intracellular)
   Genes: Phum_PHUM025750
   KEGG R01513

16. 2-Phospho-D-glycerate 2,3-phosphomutase, EC 5.4.2.1, 5.4.2.4
   3-phospho-D-glycerate <=> 2-phospho-D-glycerate  (intracellular)
   Genes: Phum_PHUM335510
   KEGG R01518

17. ATP:(R)-glycerate 3-phosphotransferase, EC 2.7.1.31
   H(+) + 3-phospho-D-glycerate + ADP <=> D-glycerate + ATP  (intracellular)
   Genes: Phum_PHUM611690
   KEGG R01514

18. D-Glycerate:NAD+ 2-oxidoreductase, EC 1.1.1.26, 1.1.1.29, 1.1.1.79, 1.1.1.81
   H(+) + NADH(2-) + 3-hydroxypyruvate <=> D-glycerate + NAD(+)  (intracellular)
   Genes: Phum_PHUM330670
   KEGG R01388

19. D-Glycerate:NADP+ 2-oxidoreductase, EC 1.1.1.79, 1.1.1.81, 1.1.1.92
   H(+) + 3-hydroxypyruvate + NADPH <=> D-glycerate + NADP(+)  (intracellular)
   Genes: Phum_PHUM330670
   KEGG R01392

20. dihydrolipoylprotein:NAD+ oxidoreductase, EC 1.8.1.4
   H(+) + NADH(2-) + lipoylprotein <=> dihydrolipoylprotein + NAD(+)  (intracellular)
   Genes: Phum_PHUM336850
   KEGG R03815

21. Acetyl-CoA:glycine C-acetyltransferase, EC 2.3.1.29, 2.3.1.37
   H(+) + CoA + L-2-amino-3-oxobutanoate <=> acetyl-CoA(4-) + glycine  (intracellular)
   Genes: Phum_PHUM046140
   KEGG R00371

22. succinyl-CoA:glycine C-succinyltransferase (decarboxylating), EC 2.3.1.37
   H(+) + glycine + succinyl-CoA(5-) <=> CoA + CO(2) + 5-aminolevulinate  (intracellular)
   Genes: Phum_PHUM297900
   KEGG R00830

23. Glycine:2-oxoglutarate aminotransferase, EC 2.6.1.4, 2.6.1.44
   2-oxoglutarate + glycine <=> glyoxylate + L-glutamate  (intracellular)
   Genes: Phum_PHUM292860
   KEGG R00372

24. 3-Phosphoserine:2-oxoglutarate aminotransferase, EC 2.6.1.52
   2-oxoglutarate + O-phospho-L-serine <=> 3-phospho-hydroxypyruvate + L-glutamate  (intracellular)
   Genes: Phum_PHUM522250
   KEGG R04173

25. Glycine:ferricytochrome-c oxidoreductase (deaminating), EC 1.4.2.1
   H2O + 2 ferricytochrome c + glycine <=> 2 H(+) + NH4(+) + 2 ferrocytochrome c + glyoxylate  (intracellular)
   Genes: Phum_PHUM292860
   KEGG R00364

26. glycine:oxygen oxidoreductase (deaminating), EC 1.4.3.19, 1.4.3.3
   H2O + glycine + dioxygen <=> NH4(+) + hydrogen peroxide + glyoxylate  (intracellular)
   Genes: Phum_PHUM292860
   KEGG R00366

27. L-cystathionine cysteine-lyase (deaminating; 2-oxobutanoate-forming), EC 4.4.1.1
   H2O + L-cystathionine dizwitterion <=> NH4(+) + 2-oxobutanoate + L-cysteine zwitterion  (intracellular)
   Genes: Phum_PHUM257250
   KEGG R01001

Genes: Phum_PHUM335510, Phum_PHUM233600, Phum_PHUM611690, Phum_PHUM025750, Phum_PHUM459670, Phum_PHUM257250, Phum_PHUM423170, Phum_PHUM522250, Phum_PHUM213030, Phum_PHUM545350, Phum_PHUM009620, Phum_PHUM003220, Phum_PHUM357620, Phum_PHUM046140, Phum_PHUM046960, Phum_PHUM297900, Phum_PHUM330670, Phum_PHUM336850, Phum_PHUM292860, Phum_PHUM148250